EMBL GEMs Kluyvera ascorbata ATCC 33433: Glyoxylate Metabolism
Organism: Kluyvera ascorbata ATCC 33433
3 reactions and 4 genes.
The model file names no subsystems; reactions are grouped by the subsystem or pathway that their identifiers have in BiGG, VMH, KEGG or MetaCyc, so a group may be only a fragment of its pathway.

1. Glycerate kinase (GLYCK), EC 2.7.1.31
   ATP + (R)-Glycerate => 3-Phospho-D-glycerate + ADP + H+  (cytosol)
   Genes: WP_035891022.1 or WP_035892844.1

2. Glycolate dehydrogenase (NAD) (GLYCLTDx), EC 1.1.1.79
   Glyoxylate + H+ + NADH => Glycolate + NAD+  (cytosol)
   Genes: ghrB [WP_035893104_1] or WP_035896182.1

3. Glycolate dehydrogenase (NADP) (GLYCLTDy), EC 1.1.1.79
   Glyoxylate + H+ + NADPH => Glycolate + NADP+  (cytosol)
   Genes: ghrB [WP_035893104_1] or WP_035896182.1